Organism: Jatropha curcas. Proteins placed by automatic annotation (unreviewed entries).

Sub-pathway: pyridoxal 5'-phosphate from pyridoxamine 5'-phosphate
Step 1 of 1: NAD(P)H-hydrate epimerase (EC 5.1.99.6). Genes: JCGZ_15856 (A0A067LBF4)
  (6R)-NADPHX = (6S)-NADPHX [RHEA:32227]
  (6R)-NADHX = (6S)-NADHX [RHEA:32215]

Not placed at a step:
Other members. Genes: JCGZ_14234 (A0A067K081)

Pathway: pyridoxal 5'-phosphate salvage (cofactor metabolism) in Jatropha curcas.
